Organism: Sphaerotilus natans subsp. natans DSM 6575. Proteins placed by automatic annotation (unreviewed entries).

Member: phosphoenolpyruvate carboxykinase (GTP) (EC 4.1.1.32). Genes: pckG (X805_41450, A0A059KGA7)
  oxaloacetate + GTP = phosphoenolpyruvate + GDP + CO2 [RHEA:10388]
Member: pyruvate, water dikinase (EC 2.7.9.2). Genes: X805_04390 (A0A059KR74)
  pyruvate + ATP + H2O = phosphoenolpyruvate + AMP + phosphate + 2 H(+) [RHEA:11364]
Member: glucose-6-phosphate isomerase (EC 5.3.1.9). Genes: pgi (X805_18870, A0A059KMI6)
  alpha-D-glucose 6-phosphate = beta-D-fructose 6-phosphate [RHEA:11816]
Member: triose-phosphate isomerase (EC 5.3.1.1). Genes: tpiA (X805_26180, A0A059KK05)
  D-glyceraldehyde 3-phosphate = dihydroxyacetone phosphate [RHEA:18585]

Pathway: gluconeogenesis (carbohydrate biosynthesis) in Sphaerotilus natans subsp. natans DSM 6575.
